Organism: Oryza sativa ssp. japonica
Source: MapMan bin assignment (PLAZA 5.0)

Genes assigned to this bin (23):
LOC4350943 LOC4337221 LOC4339119 LOC4351846 LOC4340402 LOC4326708 LOC4346347 LOC4330196 LOC4346389 LOC4344301 LOC4340783 LOC4351275 LOC4332550 LOC4350326 LOC4345982 LOC4349565 LOC4336071 LOC4342391 LOC4327723 LOC4332740 LOC4323994 LOC4341615 LOC4346994

MapMan bin: Protein modification > phosphorylation > TKL protein kinase superfamily > protein kinase (LRR-III)
Identifier: 18.4.1.3
Parent bin: Protein modification > phosphorylation > TKL protein kinase superfamily
